Fatty Acid Degradation in Halobacterium salinarum R1
Subsystem of KBase model GCF_000069025.1, a genome-scale metabolic model of Halobacterium salinarum R1. It holds 5 reactions and 12 genes.
The model file names no subsystems; reactions are grouped by the subsystem or pathway that their identifiers have in BiGG, VMH, KEGG or MetaCyc, so a group may be only a fragment of its pathway.

1. (S)-3-Hydroxybutanoyl-CoA:NAD+ oxidoreductase, EC 1.1.1.211, 1.1.1.35
   NAD + (S)-3-Hydroxybutyryl-CoA <-> NADH + H+ + Acetoacetyl-CoA  (cytosol)
   Genes: OE_RS05120 and OE_RS02680

2. Acetyl-CoA:acetyl-CoA C-acetyltransferase, EC 2.3.1.9
   2 Acetyl-CoA <-> CoA + Acetoacetyl-CoA  (cytosol)
   Genes: (OE_RS02660 and OE_RS03605 and OE_RS07960) or OE_RS07960

3. acyl-CoA dehydrogenase (octanoyl-CoA)
   NADH + H+ + (2E)-Octenoyl-CoA -> NAD + Octanoyl-CoA  (cytosol)
   Genes: OE_RS04655 and OE_RS02670 and OE_RS03025 and OE_RS05780

4. acyl-CoA dehydrogenase (tetradecanoyl-CoA)
   NADH + H+ + (2E)-Tetradecenoyl-CoA -> NAD + Myristoyl-CoA  (cytosol)
   Genes: OE_RS04655 and OE_RS02670 and OE_RS03025 and OE_RS05780

5. (S)-3-Hydroxybutanoyl-CoA hydro-lyase, EC 4.2.1.-, 4.2.1.17, 4.2.1.55
   (S)-3-Hydroxybutyryl-CoA <-> H2O + Crotonyl-CoA  (cytosol)
   Genes: OE_RS07835 and OE_RS07850 and OE_RS01655

Genes: OE_RS05120, OE_RS02680, OE_RS02660, OE_RS03605, OE_RS07960, OE_RS04655, OE_RS02670, OE_RS03025, OE_RS05780, OE_RS07835, OE_RS07850, OE_RS01655